FAD biosynthesis in Micrococcus flavus

Class: Cofactor biosynthesis. Proteins placed by automatic annotation (unreviewed entries).

Sub-pathway: FAD from FMN
Step 1 of 1: FAD synthase (EC 2.7.7.2); riboflavin kinase (EC 2.7.1.26). Genes: BJ976_001490 (A0A4Y8X5C6)
  FMN + ATP + H(+) = FAD + diphosphate [RHEA:17237]
  riboflavin + ATP = FMN + ADP + H(+) [RHEA:14357]
